Transport in Mobilibacterium timonense Marseille P3194
Subsystem of EMBL GEMs Mobilibacterium timonense Marseille P3194, a genome-scale metabolic model of Mobilibacterium timonense Marseille P3194. It holds 52 reactions and 30 genes.
The model file names no subsystems; reactions are grouped by the subsystem or pathway that their identifiers have in BiGG, VMH, KEGG or MetaCyc, so a group may be only a fragment of its pathway.

reaction | equation | compartment | EC | gene rule | PMID
2PGLYCt6: 2 Phosphoglycolate transport inout via proton symport | H+ [extracellular space] + 2-Phosphoglycolate [extracellular space] ⇌ 2-Phosphoglycolate [cytosol] + H+ [cytosol] | several | - | - | -
5MTRt2: 5 Methylthio D ribose transport inout via proton symport | 5-Methylthio-D-ribose [extracellular space] + H+ [extracellular space] ⇌ 5-Methylthio-D-ribose [cytosol] + H+ [cytosol] | several | - | - | -
ARBt2r: L-arabinose transport via proton symport | L-Arabinose [extracellular space] + H+ [extracellular space] ⇌ L-Arabinose [cytosol] + H+ [cytosol] | several | - | WP_077391799.1 | -
CA2abc1: Calcium efflux  via ABC system | ATP [cytosol] + Calcium [cytosol] + H2O [cytosol] → ADP [cytosol] + H+ [cytosol] + Phosphate [cytosol] + Calcium [extracellular space] | several | 3.6.3, 3.6.3.8 | WP_077390586.1 | -
CD2abc1: Cadmium transport out via ABC system | ATP [cytosol] + Cadmium [cytosol] + H2O [cytosol] → ADP [cytosol] + H+ [cytosol] + Phosphate [cytosol] + Cadmium [extracellular space] | several | 3.6.3.46 | WP_077391575.1 | -
CD2t4: Cadminum transport out via antiport | Cadmium [cytosol] + H+ [extracellular space] + Potassium [extracellular space] → H+ [cytosol] + Potassium [cytosol] + Cadmium [extracellular space] | several | - | WP_077391854.1 | -
CHLabc: Choline transport via ABC system | ATP [cytosol] + H2O [cytosol] + Choline [extracellular space] → ADP [cytosol] + Choline [cytosol] + H+ [cytosol] + Phosphate [cytosol] | several | - | WP_077390553.1 and WP_077390699.1 | -
CITRt2r: Citrulline reversible transport via proton symport | H+ [extracellular space] + L-Citrulline [extracellular space] ⇌ L-Citrulline [cytosol] + H+ [cytosol] | several | - | - | -
COBALTt5: Cobalt (Co+2) transport via diffusion (extracellular to cytoplasm) | Co2+ [cytosol] ⇌ Co2+ [extracellular space] | several | - | WP_077391068.1 | -
CSNt2: Cytosine transport in via proton symport | Cytosine [extracellular space] + H+ [extracellular space] → Cytosine [cytosol] + H+ [cytosol] | several | - | WP_077390515.1 or WP_077391714.1 | -
Cut1: Copper export via ATPase | ATP [cytosol] + Cu2+ [cytosol] + H2O [cytosol] → ADP [cytosol] + H+ [cytosol] + Phosphate [cytosol] + Cu2+ [extracellular space] | several | 3.6.3.4 | WP_077391318.1 | -
CYSTabc: L cystine transport via ABC system | ATP [cytosol] + H2O [cytosol] + L-Cystathionine [extracellular space] → ADP [cytosol] + L-Cystathionine [cytosol] + H+ [cytosol] + Phosphate [cytosol] | several | - | - | -
DALAt2r: D-alanine transport via proton symport | D-Alanine [extracellular space] + H+ [extracellular space] ⇌ D-Alanine [cytosol] + H+ [cytosol] | several | - | WP_077390108.1 or WP_077390900.1 or WP_077391121.1 | -
DDCAt2pp: Dodecanoate transport via proton symport | Dodecanoate (n-C12:0) [periplasm] + H+ [periplasm] → Dodecanoate (n-C12:0) [cytosol] + H+ [cytosol] | several | - | - | -
DIPEPabc15: Dipeptide transport via ABC system  cgly | ATP [cytosol] + H2O [cytosol] + Cys-Gly [extracellular space] → ADP [cytosol] + Cys-Gly [cytosol] + H+ [cytosol] + Phosphate [cytosol] | several | - | - | -
DSERt2: D-serine transport via proton symport | H+ [extracellular space] + D-Serine [extracellular space] ⇌ H+ [cytosol] + D-Serine [cytosol] | several | - | WP_077390900.1 or WP_077391121.1 | -
FE2abc: Iron (II) transport via ABC system | ATP [cytosol] + H2O [cytosol] + Fe2+ [extracellular space] → ADP [cytosol] + Fe2+ [cytosol] + H+ [cytosol] + Phosphate [cytosol] | several | - | WP_077389555.1 or WP_077390850.1 or (WP_077390639.1 and WP_077391367.1) | -
FOLt: Folate transport via proton simport | H+ [extracellular space] + Folate [extracellular space] ⇌ H+ [cytosol] + Folate [cytosol] | several | - | - | -
FORt2: Formate transport in via proton symport | Formate [extracellular space] + H+ [extracellular space] → Formate [cytosol] + H+ [cytosol] | several | - | WP_077389547.1 | -
GALTpts: Galactitol transport via PEP:Pyr PTS | Phosphoenolpyruvate [cytosol] + Galactitol [extracellular space] → Galactitol 1-phosphate [cytosol] + Pyruvate [cytosol] | several | - | - | -
GLCNt2r: D-gluconate transport via proton symport, reversible | D-Gluconate [extracellular space] + H+ [extracellular space] ⇌ D-Gluconate [cytosol] + H+ [cytosol] | several | - | WP_077390628.1 | -
GLCURt2r: D-glucuronate transport via proton symport, reversible | D-Glucuronate [extracellular space] + H+ [extracellular space] ⇌ D-Glucuronate [cytosol] + H+ [cytosol] | several | - | - | -
GLUabc: L-glutamate transport via ABC system | ATP [cytosol] + H2O [cytosol] + L-Glutamate [extracellular space] → ADP [cytosol] + L-Glutamate [cytosol] + H+ [cytosol] + Phosphate [cytosol] | several | 3.6.3.21 | WP_077390003.1 and WP_077390006.1 | -
GLYBabc: Glycine betaine transport via ABC system | ATP [cytosol] + H2O [cytosol] + Glycine betaine [extracellular space] → ADP [cytosol] + Glycine betaine [cytosol] + H+ [cytosol] + Phosphate [cytosol] | several | - | WP_077390553.1 and WP_077390699.1 | -
GLYBt2r: Glycine betaine transport via proton symport, reversible | Glycine betaine [extracellular space] + H+ [extracellular space] ⇌ Glycine betaine [cytosol] + H+ [cytosol] | several | - | - | -
HDCAt2pp: Hexadecanoate transport via proton symport | H+ [periplasm] + Hexadecanoate (n-C16:0) [periplasm] → H+ [cytosol] + Hexadecanoate (n-C16:0) [cytosol] | several | - | WP_077391721.1 | -
ID3ACALDt: Indoleacetaldehyde transport  extracellular | Indole 3 acetaldehyde [cytosol] ⇌ Indole 3 acetaldehyde [extracellular space] | several | - | - | -
ILEt2r: L isoleucine reversible transport via proton symport | H+ [extracellular space] + L-Isoleucine [extracellular space] ⇌ H+ [cytosol] + L-Isoleucine [cytosol] | several | - | WP_077389935.1 | -
LEUt2r: L leucine reversible transport via proton symport | H+ [extracellular space] + L-Leucine [extracellular space] ⇌ H+ [cytosol] + L-Leucine [cytosol] | several | - | WP_077389935.1 | -
MALt10: Malate HNa lactate antiporter | L-Lactate [cytosol] + Sodium [cytosol] + 2 H+ [extracellular space] + L-Malate [extracellular space] → 2 H+ [cytosol] + L-Malate [cytosol] + L-Lactate [extracellular space] + Sodium [extracellular space] | several | - | WP_077391873.1 | -
MALTHPabc | ATP [cytosol] + H2O [cytosol] + Maltoheptaose [extracellular space] → ADP [cytosol] + H+ [cytosol] + Maltoheptaose [cytosol] + Phosphate [cytosol] | several | - | - | -
MAN1Pt6: MAN1P transport inout via proton symport | H+ [extracellular space] + D-Mannose 1-phosphate [extracellular space] ⇌ H+ [cytosol] + D-Mannose 1-phosphate [cytosol] | several | - | - | -
MAN6Pt6: MAN6P transport inout via proton symport | H+ [extracellular space] + D-Mannose 6-phosphate [extracellular space] ⇌ H+ [cytosol] + D-Mannose 6-phosphate [cytosol] | several | - | - | -
MGt5: Magnesium transport in/out via permease (no H+) | Magnesium [extracellular space] → Magnesium [cytosol] | several | - | WP_077390016.1 or WP_077391068.1 | -
MNt2: Manganese transport in via proton symport | H+ [extracellular space] + Mn2+ [extracellular space] → H+ [cytosol] + Mn2+ [cytosol] | several | - | - | -
NO2t2r: Nitrite transport in via proton symport, reversible | H+ [extracellular space] + Nitrite [extracellular space] ⇌ H+ [cytosol] + Nitrite [cytosol] | several | - | - | -
OCDCAt2: Octadecanoate transport via proton symport | H+ [extracellular space] + Octadecanoate (n-C18:0) [extracellular space] → H+ [cytosol] + Octadecanoate (n-C18:0) [cytosol] | several | - | - | -
OCDCAt2pp: Octadecanoate transport via proton symport | H+ [periplasm] + Octadecanoate (n-C18:0) [periplasm] → H+ [cytosol] + Octadecanoate (n-C18:0) [cytosol] | several | - | - | -
OCDCEAt2pp: Octadecenoate transport via proton symport | H+ [periplasm] + Octadecenoate (n-C18:1) [periplasm] → H+ [cytosol] + Octadecenoate (n-C18:1) [cytosol] | several | - | - | -
PACt2r | H+ [extracellular space] + Phenylacetic acid [extracellular space] ⇌ H+ [cytosol] + Phenylacetic acid [cytosol] | several | - | - | -
PIabc: Phosphate transport via ABC system | ATP [cytosol] + H2O [cytosol] + Phosphate [extracellular space] → ADP [cytosol] + H+ [cytosol] + 2 Phosphate [cytosol] | several | 3.6.3.27 | WP_077391647.1 | -
PIt7: Phosphate transport in/out via three Na+ symporter | 3 Sodium [extracellular space] + Phosphate [extracellular space] → 3 Sodium [cytosol] + Phosphate [cytosol] | several | - | WP_077390886.1 | -
PROabc: L-proline transport via ABC system | ATP [cytosol] + H2O [cytosol] + L-Proline [extracellular space] → ADP [cytosol] + H+ [cytosol] + Phosphate [cytosol] + L-Proline [cytosol] | several | - | WP_077390553.1 and WP_077390699.1 | -
RIBFLVt2: Riboflavin transport in via proton symport | H+ [extracellular space] + Riboflavin [extracellular space] → H+ [cytosol] + Riboflavin [cytosol] | several | - | WP_077390441.1 | -
St: Sulfur diffusion | Sulfur [extracellular space] ⇌ Sulfur [cytosol] | several | - | none (spontaneous) | -
SULabc: Sulfate transport via ABC system | ATP [cytosol] + H2O [cytosol] + Sulfate [extracellular space] → ADP [cytosol] + H+ [cytosol] + Phosphate [cytosol] + Sulfate [cytosol] | several | 3.6.3.25 | WP_077391746.1 | -
TAURabc: Taurine transport via ABC system | ATP [cytosol] + H2O [cytosol] + Taurine [extracellular space] → ADP [cytosol] + H+ [cytosol] + Phosphate [cytosol] + Taurine [cytosol] | several | 3.6.3.36 | - | -
TTDCAt2pp: Tetradecanoate transport via proton symport | H+ [periplasm] + Tetradecanoate (n-C14:0) [periplasm] → H+ [cytosol] + Tetradecanoate (n-C14:0) [cytosol] | several | - | - | -
URAt2: Uracil transport in via proton symport | H+ [extracellular space] + Uracil [extracellular space] → H+ [cytosol] + Uracil [cytosol] | several | - | WP_077390621.1 | -
VALt2r: L valine reversible transport via proton symport | H+ [extracellular space] + L-Valine [extracellular space] ⇌ H+ [cytosol] + L-Valine [cytosol] | several | - | WP_077389935.1 | -
CITt15: Citrate transport in via Zn complex | Citrate [extracellular space] + H+ [extracellular space] + Zinc [extracellular space] → Citrate [cytosol] + H+ [cytosol] + Zinc [cytosol] | several | - | - | -
ZN2t4: Zinc transport out via antiport | Zinc [cytosol] + H+ [extracellular space] + Potassium [extracellular space] → H+ [cytosol] + Potassium [cytosol] + Zinc [extracellular space] | several | - | WP_077391854.1 | -